Organism: Anopheles christyi. Proteins placed by automatic annotation (unreviewed entries).

Member: non-specific serine/threonine protein kinase (EC 2.7.11.1). Genes: ACHR004810 (A0A182K226)
  L-seryl-[protein] + ATP = O-phospho-L-seryl-[protein] + ADP + H(+) [RHEA:17989]
  L-threonyl-[protein] + ATP = O-phospho-L-threonyl-[protein] + ADP + H(+) [RHEA:46608]
Member: palmitoyl-protein hydrolase (EC 3.1.2.22). Genes: ACHR005010 (A0A182K2M6)
  S-hexadecanoyl-L-cysteinyl-[protein] + H2O = L-cysteinyl-[protein] + hexadecanoate + H(+) [RHEA:19233]
  1-hexadecanoyl-sn-glycero-3-phosphocholine + H2O = sn-glycerol 3-phosphocholine + hexadecanoate + H(+) [RHEA:40435]
Other members. Genes: ACHR000289 (A0A182JP55), ACHR000521 (A0A182JPT7), ACHR000565 (A0A182JPY1), ACHR000570 (A0A182JPY6), ACHR001032 (A0A182JRA0), ACHR001033 (A0A182JRA1), ACHR001343 (A0A182JS61), ACHR001483 (A0A182JSK1), ACHR001537 (A0A182JSQ5), ACHR001810 (A0A182JTH8), ACHR001908 (A0A182JTS6), ACHR002105 (A0A182JUC3), ACHR002261 (A0A182JUS9), ACHR002363 (A0A182JV31), ACHR002968 (A0A182JWT6), ACHR003410 (A0A182JY28), ACHR003817 (A0A182JZ85), ACHR004006 (A0A182JZS4), ACHR004805 (A0A182K221), ACHR004908 (A0A182K2C4), ACHR004926 (A0A182K2E2), ACHR005375 (A0A182K3P0), ACHR006018 (A0A182K5I3), ACHR006020 (A0A182K5I5), ACHR006208 (A0A182K623), ACHR006374 (A0A182K6I9), ACHR007053 (A0A182K8G8), ACHR007168 (A0A182K8T2), ACHR007466 (A0A182K9M9), ACHR008144 (A0A182KBK7), ACHR008220 (A0A182KBT3), ACHR008582 (A0A182KCU5), ACHR008745 (A0A182KDA8), ACHR008865 (A0A182KDM8)

Pathway: protein ubiquitination (protein modification) in Anopheles christyi.
